Target: MPPED2
Organism: Homo sapiens
Evidence: text mining, prediction, high-throughput screens or automatic expansion of pathway diagrams; not curated as such by hand
Identifier: Q15777
Protein name: Metallophosphoesterase MPPED2

Text-mined or predicted regulation:
- ESR1 (Estrogen receptor) induces transcription of MPPED2 [ExTRI, PAZAR, ReMap, DoRothEA confidence B; PMID 8869594]
- EWSR1 (RNA-binding protein EWS) induces transcription of MPPED2 [ExTRI; PMID 19189974]
- NR3C2 (Mineralocorticoid receptor) induces transcription of MPPED2 [ExTRI; PMID 23821666]
- PAX5 (Paired box protein Pax-5) induces transcription of MPPED2 [ExTRI; PMID 11535600]
- TP53 (Cellular tumor antigen p53) induces transcription of MPPED2 [ExTRI; PMID 10787423]
- ZBTB7B (Zinc finger and BTB domain-containing protein 7B) induces transcription of MPPED2 [ExTRI; PMID 17878336]
- Transcription factors without a cited paper, each regulates transcription of MPPED2: ARNT, ESRRA, HIF1A, LEF1, NME2, NR5A2, POU4F2, POU5F1, SIX2, SOX11 [ReMap, DoRothEA confidence D]; CEBPA, CTCF, EGR1, FOXA1, HNF4A, MITF, PRDM14, RUNX1, STAT1, TFAP2C [PAZAR, DoRothEA confidence D]; E2F2 [RegNetwork, TRED, DoRothEA confidence D]; GATA3 [HOCOMOCO, JASPAR, PAZAR, DoRothEA confidence C]; NANOG [HOCOMOCO, ReMap, DoRothEA confidence C]